Organism: Dialister histaminiformans. Proteins placed by automatic annotation (unreviewed entries).

Sub-pathway: glycine from L-serine
Step 1 of 1: glycine hydroxymethyltransferase (EC 2.1.2.1). Genes: glyA (SAMN02910343_00540, A0A1G5VD21)
  (6R)-5,10-methylene-5,6,7,8-tetrahydrofolate + glycine + H2O = (6S)-5,6,7,8-tetrahydrofolate + L-serine [RHEA:15481]

Pathway: glycine biosynthesis (amino-acid biosynthesis) in Dialister histaminiformans.
